Organism: Marchantia polymorpha
Source: MapMan bin assignment (PLAZA 5.0)

Genes assigned to this bin (1):
- Mapoly0154s0021

MapMan bin: Protein biosynthesis > translation initiation > mRNA loading > eIF-iso4F unwinding complex > component eIF-iso4G
Identifier: 17.4.2.4.2
Parent bin: Protein biosynthesis > translation initiation > mRNA loading > eIF-iso4F unwinding complex
